Organism: Wallemia ichthyophaga EXF-994. Proteins placed by automatic annotation (unreviewed entries).

Sub-pathway: 2-oxobutanoate from L-threonine
Step 1 of 1: threonine ammonia-lyase (EC 4.3.1.19). Genes: J056_000578 (R9AF16)
  L-threonine = 2-oxobutanoate + NH4(+) [RHEA:22108]

Sub-pathway: L-isoleucine from 2-oxobutanoate
Step 1 of 4: acetolactate synthase (EC 2.2.1.6). Genes: J056_000137 (R9ARE2)
  2 pyruvate + H(+) = (2S)-2-acetolactate + CO2 [RHEA:25249]
Step 3 of 4: dihydroxy-acid dehydratase (EC 4.2.1.9). Genes: J056_001887 (R9AAX5), J056_000156 (R9AXK4)
  (2R)-2,3-dihydroxy-3-methylbutanoate = 3-methyl-2-oxobutanoate + H2O [RHEA:24809]
  (2R,3R)-2,3-dihydroxy-3-methylpentanoate = (S)-3-methyl-2-oxopentanoate + H2O [RHEA:27694]

Not placed at a step:
Other members. Genes: J056_001986 (R9AP03), J056_002061 (R9AP74)

Pathway: L-isoleucine biosynthesis (amino-acid biosynthesis) in Wallemia ichthyophaga EXF-994.
